Organism: Kwoniella mangroviensis CBS 10435. Proteins placed by automatic annotation (unreviewed entries).

Sub-pathway: 2-oxobutanoate from L-threonine
Step 1 of 1: threonine ammonia-lyase (EC 4.3.1.19). Genes: L486_02201 (A0A1B9IVU7)
  L-threonine = 2-oxobutanoate + NH4(+) [RHEA:22108]

Sub-pathway: L-isoleucine from 2-oxobutanoate
Step 1 of 4: acetolactate synthase (EC 2.2.1.6). Genes: L486_00171 (A0A1B9IYC3)
  2 pyruvate + H(+) = (2S)-2-acetolactate + CO2 [RHEA:25249]
Step 2 of 4: ketol-acid reductoisomerase (NADP(+)) (EC 1.1.1.86); ketol-acid reductoisomerase [NAD(P)(+)] (EC 1.1.1.383). Genes: L486_08071 (A0A1B9IGF5)
  (2R)-2,3-dihydroxy-3-methylbutanoate + NADP(+) = (2S)-2-acetolactate + NADPH + H(+) [RHEA:22068]
  (2R,3R)-2,3-dihydroxy-3-methylpentanoate + NADP(+) = (S)-2-ethyl-2-hydroxy-3-oxobutanoate + NADPH + H(+) [RHEA:13493]
Step 3 of 4: dihydroxy-acid dehydratase (EC 4.2.1.9). Genes: L486_04400 (A0A1B9IS71)
  (2R,3R)-2,3-dihydroxy-3-methylpentanoate = (S)-3-methyl-2-oxopentanoate + H2O [RHEA:27694]
  (2R)-2,3-dihydroxy-3-methylbutanoate = 3-methyl-2-oxobutanoate + H2O [RHEA:24809]

Not placed at a step:
Other members. Genes: L486_05939 (A0A1B9INW7)

Pathway: L-isoleucine biosynthesis (amino-acid biosynthesis) in Kwoniella mangroviensis CBS 10435.
